One carbon pool by folate - Brachybacterium sp. SGAir0954
KEGG pathway brr00670
Organism: Brachybacterium sp. SGAir0954 (Prokaryotes > Bacteria > Actinomycetota > Brachybacterium)
Genes are placed on KEGG's reference pathway by orthology. The organism may not use every step.
Class: Metabolism > Metabolism of cofactors and vitamins

C1-unit interconversion, prokaryotes (module M00140, complete in this genome)
1. Tetrahydrofolate <=> 5,10-Methylenetetrahydrofolate. 5,10-Methylenetetrahydrofolate + Glycine + H2O <=> Tetrahydrofolate + L-Serine (R00945, EC 2.1.2.1). Catalysed by glycine hydroxymethyltransferase: C1N80_08225.
2. 5,10-Methylenetetrahydrofolate <=> 5,10-Methenyltetrahydrofolate. 5,10-Methylenetetrahydrofolate + NADP+ <=> 5,10-Methenyltetrahydrofolate + NADPH (R01220, EC 1.5.1.5). Catalysed by methylenetetrahydrofolate dehydrogenase (NADP+) / methenyltetrahydrofolate cyclohydrolase: C1N80_08230.
3. 5,10-Methenyltetrahydrofolate <=> 10-Formyltetrahydrofolate. 5,10-Methenyltetrahydrofolate + H2O <=> 10-Formyltetrahydrofolate + H+ (R01655, EC 3.5.4.9). Catalysed by methylenetetrahydrofolate dehydrogenase (NADP+) / methenyltetrahydrofolate cyclohydrolase: C1N80_08230.
4. 10-Formyltetrahydrofolate <=> Tetrahydrofolate. Tetrahydrofolate + Formate + ATP <=> ADP + Orthophosphate + 10-Formyltetrahydrofolate (R00943, EC 6.3.4.3). Catalysed by formate--tetrahydrofolate ligase: C1N80_06070.

Further reactions
  Tetrahydrofolate <=> 5,10-Methylenetetrahydrofolate. [Protein]-S8-aminomethyldihydrolipoyllysine + Tetrahydrofolate <=> Dihydrolipoylprotein + 5,10-Methylenetetrahydrofolate + Ammonia (R04125, EC 2.1.2.10). Catalysed by glycine cleavage system T protein (aminomethyltransferase): gcvT (C1N80_12765).
  5,10-Methylenetetrahydrofolate <=> Dihydrofolate. dUMP + 5,10-Methylenetetrahydrofolate <=> Dihydrofolate + dTMP (R02101, EC 2.1.1.45). Catalysed by thymidylate synthase: C1N80_04315.
  Dihydrofolate <=> Tetrahydrofolate. Tetrahydrofolate + NAD+ <=> Dihydrofolate + NADH + H+ (R00936, EC 1.5.1.3). Catalysed by dihydrofolate reductase: C1N80_04310.
  Dihydrofolate <=> Tetrahydrofolate. Tetrahydrofolate + NADP+ <=> Dihydrofolate + NADPH + H+ (R00939, EC 1.5.1.3). Catalysed by dihydrofolate reductase: C1N80_04310.
  5,10-Methylenetetrahydrofolate => 5-Methyltetrahydrofolate. 5-Methyltetrahydrofolate + NAD+ <=> 5,10-Methylenetetrahydrofolate + NADH + H+ (R07168, EC 1.5.1.54). Catalysed by methylenetetrahydrofolate reductase (NADH): C1N80_03940.
  5,10-Methenyltetrahydrofolate => Folinic acid. Folinic acid <=> 5,10-Methenyltetrahydrofolate + H2O (R02300, EC 2.1.2.10). Catalysed by glycine cleavage system T protein (aminomethyltransferase): gcvT.
  Folinic acid => 5,10-Methenyltetrahydrofolate. ATP + Folinic acid + H+ <=> ADP + Orthophosphate + 5,10-Methenyltetrahydrofolate (R02301, EC 6.3.3.2). Catalysed by 5-formyltetrahydrofolate cyclo-ligase: C1N80_12440.
  5,10-Methenyltetrahydrofolate => Tetrahydrofolate. 5'-Phosphoribosylglycinamide + 5,10-Methenyltetrahydrofolate + H2O <=> 5'-Phosphoribosyl-N-formylglycinamide + Tetrahydrofolate (R04326, EC 2.1.2.2). Catalysed by phosphoribosylglycinamide formyltransferase 1: C1N80_06905.
  10-Formyltetrahydrofolate => Tetrahydrofolate. 10-Formyltetrahydrofolate + H2O <=> Formate + Tetrahydrofolate (R00944, EC 3.5.1.10). Catalysed by formyltetrahydrofolate deformylase: purU (C1N80_11240).
  10-Formyltetrahydrofolate => Tetrahydrofolate. L-Methionyl-tRNA + 10-Formyltetrahydrofolate <=> Tetrahydrofolate + N-Formylmethionyl-tRNA (R03940, EC 2.1.2.9). Catalysed by methionyl-tRNA formyltransferase: C1N80_10890.
  10-Formyltetrahydrofolate <=> Tetrahydrofolate. 10-Formyltetrahydrofolate + 5'-Phosphoribosylglycinamide <=> Tetrahydrofolate + 5'-Phosphoribosyl-N-formylglycinamide (R04325, EC 2.1.2.2). Catalysed by phosphoribosylglycinamide formyltransferase 1: C1N80_06905.
  10-Formyltetrahydrofolate <=> Tetrahydrofolate. 10-Formyltetrahydrofolate + 1-(5'-Phosphoribosyl)-5-amino-4-imidazolecarboxamide <=> Tetrahydrofolate + 1-(5'-Phosphoribosyl)-5-formamido-4-imidazolecarboxamide (R04560, EC 2.1.2.3). Catalysed by phosphoribosylaminoimidazolecarboxamide formyltransferase / IMP cyclohydrolase: C1N80_06910.
  Folate => Tetrahydrofolate. Tetrahydrofolate + 2 NAD+ <=> Folate + 2 NADH + 2 H+ (R00937, EC 1.5.1.3). Catalysed by dihydrofolate reductase: C1N80_04310.
  Folate => Tetrahydrofolate. Tetrahydrofolate + 2 NADP+ <=> Folate + 2 NADPH + 2 H+ (R00940, EC 1.5.1.3). Catalysed by dihydrofolate reductase: C1N80_04310.
  Folate <=> Dihydrofolate. Dihydrofolate + NAD+ <=> Folate + NADH + H+ (R02235, EC 1.5.1.3). Catalysed by dihydrofolate reductase: C1N80_04310.
  Folate <=> Dihydrofolate. Dihydrofolate + NADP+ <=> Folate + NADPH + H+ (R02236, EC 1.5.1.3). Catalysed by dihydrofolate reductase: C1N80_04310.

Modules complete in this genome
  C1-unit interconversion, prokaryotes (M00140)
  Betaine biosynthesis, choline => betaine (M00555)
  Glycine cleavage system (M00621)
